Organism: Sequoiadendron giganteum
Source: MapMan bin assignment (PLAZA 5.0)

Activity (7):
SEGI_40744, SEGI_36696, SEGI_35620, SEGI_31621, SEGI_11580, SEGI_14389, SEGI_39679

Activity (5):
SEGI_17934, SEGI_25307, SEGI_28822, SEGI_31985, SEGI_34082

Activity (13):
SEGI_26291, SEGI_02169, SEGI_40240, SEGI_10847, SEGI_01854, SEGI_17835, SEGI_36688, SEGI_22882, SEGI_10066, SEGI_22452, SEGI_37472, SEGI_28895, SEGI_07106

Phytosulfokine activity (2):
SEGI_23667, SEGI_09910

Activity (6):
SEGI_40744, SEGI_11580, SEGI_35620, SEGI_14389, SEGI_39679, SEGI_31621

Activity (10):
SEGI_16911 SEGI_26561 SEGI_21061 SEGI_29038 SEGI_17722 SEGI_39247 SEGI_27081 SEGI_38143 SEGI_13291 SEGI_20698

Activity (7):
SEGI_18130, SEGI_01616, SEGI_38827, SEGI_29683, SEGI_27227, SEGI_24549, SEGI_39245

Activity (1):
SEGI_36907

Activity (8):
SEGI_06802, SEGI_08703, SEGI_09789, SEGI_10701, SEGI_18035, SEGI_22146, SEGI_30328, SEGI_37409

Activity (7):
SEGI_06797, SEGI_13000, SEGI_14965, SEGI_19843, SEGI_27140, SEGI_30374, SEGI_33226

Activity (6):
SEGI_13264 SEGI_27711 SEGI_22622 SEGI_03810 SEGI_19534 SEGI_31478

MapMan bin: Phytohormone action > signalling peptides > NCRP (non-cysteine-rich-peptide) category
Identifier: 11.10.1
Parent bin: Phytohormone action > signalling peptides
Child terms with annotated genes: Phytohormone action > signalling peptides > NCRP (non-cysteine-rich-peptide) category > PIP/PIPL-peptide activity (7); Phytohormone action > signalling peptides > NCRP (non-cysteine-rich-peptide) category > CLE-peptide activity (5); Phytohormone action > signalling peptides > NCRP (non-cysteine-rich-peptide) category > PNP-peptide activity (13); Phytohormone action > signalling peptides > NCRP (non-cysteine-rich-peptide) category > phytosulfokine activity (2); Phytohormone action > signalling peptides > NCRP (non-cysteine-rich-peptide) category > CEP-peptide activity (6); Phytohormone action > signalling peptides > NCRP (non-cysteine-rich-peptide) category > CIF-peptide activity (10); Phytohormone action > signalling peptides > NCRP (non-cysteine-rich-peptide) category > IDL-peptide activity (7); Phytohormone action > signalling peptides > NCRP (non-cysteine-rich-peptide) category > DVL/ROT-peptide activity (1); Phytohormone action > signalling peptides > NCRP (non-cysteine-rich-peptide) category > TDL-peptide activity (8); Phytohormone action > signalling peptides > NCRP (non-cysteine-rich-peptide) category > GLV/RGF/CLEL-peptide activity (7); Phytohormone action > signalling peptides > NCRP (non-cysteine-rich-peptide) category > CLE-TDIF-peptide activity (6)
